1-deoxy-D-xylulose 5-phosphate biosynthesis in Nocardia panacis

Class: Metabolic intermediate biosynthesis. Proteins placed by automatic annotation (unreviewed entries).

Sub-pathway: 1-deoxy-D-xylulose 5-phosphate from D-glyceraldehyde 3-phosphate and pyruvate
Step 1 of 1: 1-deoxy-D-xylulose-5-phosphate synthase (EC 2.2.1.7). Genes: dxs (D5S18_25800, A0A3A4K3B7), dxs (D5S18_21850, A0A3A4KCE5)
  D-glyceraldehyde 3-phosphate + pyruvate + H(+) = 1-deoxy-D-xylulose 5-phosphate + CO2 [RHEA:12605]
